# Carbohydrate metabolism > mannose metabolism

Organism: Oryza sativa ssp. japonica
Source: MapMan bin assignment (PLAZA 5.0)

Carbohydrate metabolism > mannose metabolism > phosphomannose isomerase (PMI) (2):
- LOC4325991 (mannose-6-phosphate isomerase 1)
- LOC4350861 (mannose-6-phosphate isomerase 1)

Carbohydrate metabolism > mannose metabolism > phosphomannomutase (2):
LOC4341038 LOC4343118

Carbohydrate metabolism > mannose metabolism > aldose 6-phosphate reductase (1):
- LOC4328139 (NADP-dependent D-sorbitol-6-phosphate dehydrogenase)

Carbohydrate metabolism > mannose metabolism > phosphosugar phosphatase (2):
LOC112935984 LOC4339881

Identifier: 3.6
Parent bin: Carbohydrate metabolism
Child terms with annotated genes: Carbohydrate metabolism > mannose metabolism > phosphomannose isomerase (PMI) (2); Carbohydrate metabolism > mannose metabolism > phosphomannomutase (2); Carbohydrate metabolism > mannose metabolism > aldose 6-phosphate reductase (1); Carbohydrate metabolism > mannose metabolism > phosphosugar phosphatase (2)
